Reactions with no subsystem in Saccharomyces cerevisiae S288C (part 24 of 24)
Subsystem of ecModel (Yeast-Species-GEMs, ec_Saccharomyces_cerevisiae_GEM), a genome-scale metabolic model of Saccharomyces cerevisiae S288C. It holds 4621 reactions and 1203 genes.

- H+ [extracellular] + triphosphate [extracellular] -> H+ [cytoplasm] + triphosphate [cytoplasm]. Tripolyphosphate transport in via proton symport, no gene assigned. NOTES: added after the Biolog update (PR #149); seed:rxn05717;triphosphate_P Source
- H+ [cytoplasm] + triphosphate [cytoplasm] -> H+ [extracellular] + triphosphate [extracellular]. Tripolyphosphate transport in via proton symport (reversible), no gene assigned. NOTES: added after the Biolog update (PR #149); seed:rxn05717;triphosphate_P Source
- H2O + triphosphate -> pmet_r_4403 in the cytoplasm. Triphosphate phosphohydrolase (arm), encoded by PPX1 [YHR201C] or PPN1 [YDR452W].
- H2O + cytidine 2'-phosphate -> cytidine + phosphate in the cytoplasm. alkaline phosphatase (EC 3.1.3.-), no gene assigned. NOTES: added after the Biolog update (PR #149); rhea:37351;cytidine 2'-phosphate_P Source
- H+ [extracellular] + cytidine 2'-phosphate [extracellular] -> H+ [cytoplasm] + cytidine 2'-phosphate [cytoplasm]. Cytidine- 2'- Monophosphate transport in via proton symport, no gene assigned. NOTES: added after the Biolog update (PR #149); seed:rxn05724;cytidine 2'-phosphate_P Source
- H+ [cytoplasm] + cytidine 2'-phosphate [cytoplasm] -> H+ [extracellular] + cytidine 2'-phosphate [extracellular]. Cytidine- 2'- Monophosphate transport in via proton symport (reversible), no gene assigned. NOTES: added after the Biolog update (PR #149); seed:rxn05724;cytidine 2'-phosphate_P Source
- H2O + 2',3'-cyclic UMP -> H+ + uridine 2'-phosphate in the cytoplasm. cyclic phosphodiesterase (EC 3.1.4.37), no gene assigned. NOTES: added after the Biolog update (PR #149); rhea:37239;2',3'-cyclic UMP_P Source
- H+ [extracellular] + 2',3'-cyclic UMP [extracellular] -> H+ [cytoplasm] + 2',3'-cyclic UMP [cytoplasm]. 2',3'-Cyclic UMP transport in via proton symport, no gene assigned. NOTES: added after the Biolog update (PR #149); seed:rxn11402;2',3'-cyclic UMP_P Source
- H+ [cytoplasm] + 2',3'-cyclic UMP [cytoplasm] -> H+ [extracellular] + 2',3'-cyclic UMP [extracellular]. 2',3'-Cyclic UMP transport in via proton symport (reversible), no gene assigned. NOTES: added after the Biolog update (PR #149); seed:rxn11402;2',3'-cyclic UMP_P Source
- H2O + 3-sulfino-L-alanine -> L-alanine + sulphite in the cytoplasm. 3-Sulfino-L-alanine 4-carboxy-lyase (EC 3.13.1.-), no gene assigned. NOTES: added after the Biolog update (PR #149); rhea:28278;3-sulfino-L-alanine_S Source
- H+ [extracellular] + 3-sulfino-L-alanine [extracellular] -> H+ [cytoplasm] + 3-sulfino-L-alanine [cytoplasm]. 3-Sulfino-L-alanine transport via proton antiport, no gene assigned. NOTES: added after the Biolog update (PR #149); seed:rxn12567;3-sulfino-L-alanine_S Source
- H+ [cytoplasm] + 3-sulfino-L-alanine [cytoplasm] -> H+ [extracellular] + 3-sulfino-L-alanine [extracellular]. 3-Sulfino-L-alanine transport via proton antiport (reversible), no gene assigned. NOTES: added after the Biolog update (PR #149); seed:rxn12567;3-sulfino-L-alanine_S Source
- H2O + 3'-AMP -> adenosine + phosphate in the cytoplasm. adenosine 3'-phosphate phosphohydrolase (EC 3.1.3.6), no gene assigned. NOTES: added after the Biolog update (PR #149); rhea:27898;3'-AMP_P Source
- 3'-AMP [extracellular] -> 3'-AMP [cytoplasm]. 3AMP transport via diffusion (extracellular to periplasm), no gene assigned. NOTES: added after the Biolog update (PR #149); seed:rxn07973;3'-AMP_P Source
- 3'-AMP [cytoplasm] -> 3'-AMP [extracellular]. 3AMP transport via diffusion (extracellular to periplasm) (reversible), no gene assigned. NOTES: added after the Biolog update (PR #149); seed:rxn07973;3'-AMP_P Source
- H2O + 6-O-alpha-D-glucopyranosyl-D-fructofuranose -> D-fructose + D-glucose in the cytoplasm. alpha-glucosidase (EC 3.2.1.20), no gene assigned. NOTES: added after the Biolog update (PR #149); sabiork:11700;6-O-alpha-D-glucopyranosyl-D-fructofuranose_C Source
- H+ [extracellular] + 6-O-alpha-D-glucopyranosyl-D-fructofuranose [extracellular] -> H+ [cytoplasm] + 6-O-alpha-D-glucopyranosyl-D-fructofuranose [cytoplasm]. Palatinose transport in via proton symport, no gene assigned. NOTES: added after the Biolog update (PR #149); seed:rxn05629;6-O-alpha-D-glucopyranosyl-D-fructofuranose_C Source
- H+ [cytoplasm] + 6-O-alpha-D-glucopyranosyl-D-fructofuranose [cytoplasm] -> H+ [extracellular] + 6-O-alpha-D-glucopyranosyl-D-fructofuranose [extracellular]. Palatinose transport in via proton symport (reversible), no gene assigned. NOTES: added after the Biolog update (PR #149); seed:rxn05629;6-O-alpha-D-glucopyranosyl-D-fructofuranose_C Source
- H+ [extracellular] + 5-dehydro-D-gluconate [extracellular] -> H+ [cytoplasm] + 5-dehydro-D-gluconate [cytoplasm]. 5-Dehydro-D-gluconate transport via proton symport, no gene assigned. NOTES: added after the Biolog update (PR #149); rhea:28819;5-dehydro-D-gluconate_C Source
- H+ [cytoplasm] + 5-dehydro-D-gluconate [cytoplasm] -> H+ [extracellular] + 5-dehydro-D-gluconate [extracellular]. 5-Dehydro-D-gluconate transport via proton symport (reversible), no gene assigned. NOTES: added after the Biolog update (PR #149); rhea:28819;5-dehydro-D-gluconate_C Source
- H2O + Ala-Asp -> L-aspartate + L-alanine in the vacuole. dipeptidase (EC 3.4.13.18), no gene assigned. NOTES: added after the Biolog update (PR #149); rhea:37267;Ala-Asp_N Source
- H+ [extracellular] + Ala-Asp [extracellular] -> H+ [cytoplasm] + Ala-Asp [cytoplasm]. ala-L-asp-L transport via proton symport, encoded by DAL5 [YJR152W] or PTR2 [YKR093W]. NOTES: added after the Biolog update (PR #149); seed:rxn12628;Ala-Asp_N Source
- H+ [cytoplasm] + Ala-Asp [cytoplasm] -> H+ [vacuole] + Ala-Asp [vacuole]. ala-L-asp-L transport via proton symport, no gene assigned. NOTES: added after the Biolog update (PR #149); seed:rxn12628;Ala-Asp_N Source
- H+ [vacuole] + Ala-Asp [vacuole] -> H+ [cytoplasm] + Ala-Asp [cytoplasm]. ala-L-asp-L transport via proton symport (reversible), no gene assigned. NOTES: added after the Biolog update (PR #149); seed:rxn12628;Ala-Asp_N Source
- H+ [cytoplasm] + Ala-Asp [cytoplasm] -> H+ [extracellular] + Ala-Asp [extracellular]. ala-L-asp-L transport via proton symport (reversible), encoded by DAL5 [YJR152W] or PTR2 [YKR093W]. NOTES: added after the Biolog update (PR #149); seed:rxn12628;Ala-Asp_N Source
- H2O + 2',3'-cyclic CMP -> H+ + cytidine 2'-phosphate in the cytoplasm. cyclic phosphodiesterase (EC 3.1.4.37), no gene assigned. NOTES: added after the Biolog update (PR #149); rhea:41956;cytidine 2'-phosphate_P Source
- H+ [extracellular] + 2',3'-cyclic CMP [extracellular] -> H+ [cytoplasm] + 2',3'-cyclic CMP [cytoplasm]. 2',3'-Cyclic CMP transport in via proton symport, no gene assigned. NOTES: added after the Biolog update (PR #149); seed:rxn11401;2',3'-cyclic CMP_P Source
- H+ [cytoplasm] + 2',3'-cyclic CMP [cytoplasm] -> H+ [extracellular] + 2',3'-cyclic CMP [extracellular]. 2',3'-Cyclic CMP transport in via proton symport (reversible), no gene assigned. NOTES: added after the Biolog update (PR #149); seed:rxn11401;2',3'-cyclic CMP_P Source
- ATP + D-tagatose -> ADP + H+ + D-tagatofuranose 6-phosphate in the cytoplasm. ATP:D-tagatose 6-phosphotransferase (EC 2.7.1.101), no gene assigned. NOTES: added after the Biolog update (PR #149); seed:rxn02094;D-tagatose_C Source
- D-tagatose [extracellular] -> D-tagatose [cytoplasm]. D-tagatose uptake via diffusion, encoded by HXT15 [YDL245C] or HXT7 [YDR342C] or HXT6 [YDR343C] or HXT3 [YDR345C] or HXT13 [YEL069C] or HXT10 [YFL011W] or HXT4 [YHR092C] or HXT1 [YHR094C] or HXT5 [YHR096C] or HXT8 [YJL214W] or HXT9 [YJL219W] or HXT16 [YJR158W] or GAL2 [YLR081W] or HXT2 [YMR011W] or HXT17 [YNR072W] or HXT11 [YOL156W]. NOTES: added after the Biolog update (PR #149); bigg:TAGAT_Dt;D-tagatose_C Source
- D-tagatose [cytoplasm] -> D-tagatose [extracellular]. D-tagatose uptake via diffusion (reversible), encoded by HXT15 [YDL245C] or HXT7 [YDR342C] or HXT6 [YDR343C] or HXT3 [YDR345C] or HXT13 [YEL069C] or HXT10 [YFL011W] or HXT4 [YHR092C] or HXT1 [YHR094C] or HXT5 [YHR096C] or HXT8 [YJL214W] or HXT9 [YJL219W] or HXT16 [YJR158W] or GAL2 [YLR081W] or HXT2 [YMR011W] or HXT17 [YNR072W] or HXT11 [YOL156W]. NOTES: added after the Biolog update (PR #149); bigg:TAGAT_Dt;D-tagatose_C Source
- H+ [extracellular] + Ala-Gln [extracellular] -> H+ [cytoplasm] + Ala-Gln [cytoplasm]. Ala-Gln transport via proton symport, encoded by DAL5 [YJR152W] or PTR2 [YKR093W]. NOTES: added after the Biolog update (PR #149); seed:rxn12568;Ala-Gln_N Source
- H+ [cytoplasm] + Ala-Gln [cytoplasm] -> H+ [vacuole] + Ala-Gln [vacuole]. Ala-Gln transport via proton symport, no gene assigned. NOTES: added after the Biolog update (PR #149); seed:rxn12568;Ala-Gln_N Source
- H2O + Ala-Gln -> L-glutamine + L-alanine in the vacuole. cytosol nonspecific dipeptidase (EC 3.4.13.18), no gene assigned. NOTES: added after the Biolog update (PR #149); rhea:37275;Ala-Gln_N Source
- H+ [vacuole] + Ala-Gln [vacuole] -> H+ [cytoplasm] + Ala-Gln [cytoplasm]. Ala-Gln transport via proton symport (reversible), no gene assigned. NOTES: added after the Biolog update (PR #149); seed:rxn12568;Ala-Gln_N Source
- H+ [cytoplasm] + Ala-Gln [cytoplasm] -> H+ [extracellular] + Ala-Gln [extracellular]. Ala-Gln transport via proton symport (reversible), encoded by DAL5 [YJR152W] or PTR2 [YKR093W]. NOTES: added after the Biolog update (PR #149); seed:rxn12568;Ala-Gln_N Source
- H+ [cytoplasm] + Ala-Glu [cytoplasm] -> H+ [vacuole] + Ala-Glu [vacuole]. L-alanyl-L-glutamate transport in via proton symport, no gene assigned. NOTES: added after the Biolog update (PR #149); rhea:35131;Ala-Glu_N Source
- H2O + Ala-Glu -> L-glutamate + L-alanine in the vacuole. L-alanyl-gamma-L-glutamate peptidase (EC 3.4.13.18), no gene assigned. NOTES: added after the Biolog update (PR #149); rhea:29335;Ala-Glu_N Source
- H+ [vacuole] + Ala-Glu [vacuole] -> H+ [cytoplasm] + Ala-Glu [cytoplasm]. L-alanyl-L-glutamate transport in via proton symport (reversible), no gene assigned. NOTES: added after the Biolog update (PR #149); rhea:35131;Ala-Glu_N Source
- H+ [cytoplasm] + Ala-Glu [cytoplasm] -> H+ [extracellular] + Ala-Glu [extracellular]. L-alanyl-L-glutamate transport in via proton symport (reversible), encoded by DAL5 [YJR152W] or PTR2 [YKR093W]. NOTES: added after the Biolog update (PR #149); rhea:35131;Ala-Glu_N Source
- H+ [extracellular] + Ala-Glu [extracellular] -> H+ [cytoplasm] + Ala-Glu [cytoplasm]. L-alanyl-L-glutamate transport in via proton symport, encoded by DAL5 [YJR152W] or PTR2 [YKR093W]. NOTES: added after the Biolog update (PR #149); rhea:35131;Ala-Glu_N Source
- H+ [cytoplasm] + Ala-Thr [cytoplasm] -> H+ [vacuole] + Ala-Thr [vacuole]. Ala-Thr transport via proton symport, no gene assigned. NOTES: added after the Biolog update (PR #149); Ala-Thr_N Source
- H2O + Ala-Thr -> L-alanine + L-threonine in the vacuole. Cytosol non-specific dipeptidase (EC 3.4.13.18), no gene assigned. NOTES: added after the Biolog update (PR #149); rhea:37299;Ala-Thr_N Source
- H+ [vacuole] + Ala-Thr [vacuole] -> H+ [cytoplasm] + Ala-Thr [cytoplasm]. Ala-Thr transport via proton symport (reversible), no gene assigned. NOTES: added after the Biolog update (PR #149); Ala-Thr_N Source
- H+ [cytoplasm] + Ala-Thr [cytoplasm] -> H+ [extracellular] + Ala-Thr [extracellular]. Ala-Thr transport via proton symport (extracellular to cytosol) (reversible), encoded by DAL5 [YJR152W] or PTR2 [YKR093W]. NOTES: added after the Biolog update (PR #149); Ala-Thr_N Source
- H+ [extracellular] + Ala-Thr [extracellular] -> H+ [cytoplasm] + Ala-Thr [cytoplasm]. Ala-Thr transport via proton symport (extracellular to cytosol), encoded by DAL5 [YJR152W] or PTR2 [YKR093W]. NOTES: added after the Biolog update (PR #149); Ala-Thr_N Source
- H+ [extracellular] + Gly-Asn [extracellular] -> H+ [cytoplasm] + Gly-Asn [cytoplasm]. Gly-Asn transport via proton symport (extracellular to cytosol), encoded by DAL5 [YJR152W] or PTR2 [YKR093W]. NOTES: added after the Biolog update (PR #149); Gly-Asn_N Source
- H+ [cytoplasm] + Gly-Asn [cytoplasm] -> H+ [vacuole] + Gly-Asn [vacuole]. Gly-Asn transport via proton symport, no gene assigned. NOTES: added after the Biolog update (PR #149); Gly-Asn_N Source
- H2O + Gly-Asn -> L-asparagine + L-glycine in the vacuole. Cytosol non-specific dipeptidase (EC 3.4.13.18), no gene assigned. NOTES: added after the Biolog update (PR #149); rhea:37307;Gly-Asn_N Source
- H+ [vacuole] + Gly-Asn [vacuole] -> H+ [cytoplasm] + Gly-Asn [cytoplasm]. Gly-Asn transport via proton symport (reversible), no gene assigned. NOTES: added after the Biolog update (PR #149); Gly-Asn_N Source
- H+ [cytoplasm] + Gly-Asn [cytoplasm] -> H+ [extracellular] + Gly-Asn [extracellular]. Gly-Asn transport via proton symport (extracellular to cytosol) (reversible), encoded by DAL5 [YJR152W] or PTR2 [YKR093W]. NOTES: added after the Biolog update (PR #149); Gly-Asn_N Source
- glycerol 1-phosphate [extracellular] -> glycerol 1-phosphate [cytoplasm]. glycerol 1-phosphate transport, no gene assigned. NOTES: added after the Biolog update (PR #149); glycerol 1-phosphate_P Source
- glycerol 1-phosphate [cytoplasm] -> glycerol 1-phosphate [extracellular]. glycerol 1-phosphate transport (reversible), no gene assigned. NOTES: added after the Biolog update (PR #149); glycerol 1-phosphate_P Source
- H2O + glycerol 1-phosphate -> pmet_r_4435 in the cytoplasm. glycerol-1-phosphate phosphohydrolase (arm), encoded by GPP2 [YER062C] or DOG2 [YHR043C] or DOG1 [YHR044C] or GPP1 [YIL053W].
- H2O + L-cysteate -> ammonium + pyruvate + sulphite in the cytoplasm. L-cysteate bisulfite-lyase (deaminating) (EC 4.4.1.25), no gene assigned. NOTES: added after the Biolog update (PR #149); rhea:13441;L-cysteate_S Source
- H2O + 2',3'-cyclic GMP -> H+ + guanosine 2'-monophosphate in the cytoplasm. cyclic phosphodiesterase (EC 3.1.4.37), no gene assigned. NOTES: added after the Biolog update (PR #149); rhea:37211;guanosine 2'-monophosphate_P Source
- H2O + thymidine 3'-monophosphate -> phosphate + thymidine in the cytoplasm. deoxynucleotide 3'-phosphatase (EC 3.1.3.34), no gene assigned. NOTES: added after the Biolog update (PR #149); rhea:37247;thymidine 3'-monophosphate_P Source
- H2O + Ala-His -> L-histidine + L-alanine in the vacuole. Cytosol non-specific dipeptidase (EC 3.4.13.18), no gene assigned. NOTES: added after the Biolog update (PR #149); rhea:37283;Ala-His_N Source
- H2O + Gly-Gln -> L-glutamine + L-glycine in the vacuole. Cytosol non-specific dipeptidase (EC 3.4.13.18), no gene assigned. NOTES: added after the Biolog update (PR #149); rhea:37315;Gly-Gln_N Source
- H+ [extracellular] + L-cysteate [extracellular] -> H+ [cytoplasm] + L-cysteate [cytoplasm]. L-Cysteate transport via proton symport, no gene assigned. NOTES: added after the Biolog update (PR #149); seed:rxn12602;L-cysteate_S Source
- H+ [cytoplasm] + L-cysteate [cytoplasm] -> H+ [extracellular] + L-cysteate [extracellular]. L-Cysteate transport via proton symport (reversible), no gene assigned. NOTES: added after the Biolog update (PR #149); seed:rxn12602;L-cysteate_S Source
- H+ [extracellular] + 2-hydroxyethane-1-sulfonate [extracellular] -> H+ [cytoplasm] + 2-hydroxyethane-1-sulfonate [cytoplasm]. 2-Hydroxyethanesulfonate transport via proton symport, no gene assigned. NOTES: added after the Biolog update (PR #149); seed:rxn12535;2-hydroxyethane-1-sulfonate_S Source
- H+ [cytoplasm] + 2-hydroxyethane-1-sulfonate [cytoplasm] -> H+ [extracellular] + 2-hydroxyethane-1-sulfonate [extracellular]. 2-Hydroxyethanesulfonate transport via proton symport (reversible), no gene assigned. NOTES: added after the Biolog update (PR #149); seed:rxn12535;2-hydroxyethane-1-sulfonate_S Source
- H+ [extracellular] + Gly-Gln [extracellular] -> H+ [cytoplasm] + Gly-Gln [cytoplasm]. Gly-Gln transport via proton symport, encoded by DAL5 [YJR152W] or PTR2 [YKR093W]. NOTES: added after the Biolog update (PR #149); seed:rxn12555;Gly-Gln_N Source
- H+ [cytoplasm] + Gly-Gln [cytoplasm] -> H+ [vacuole] + Gly-Gln [vacuole]. Gly-Gln transport via proton symport, no gene assigned. NOTES: added after the Biolog update (PR #149); seed:rxn12555;Gly-Gln_N Source
- H+ [vacuole] + Gly-Gln [vacuole] -> H+ [cytoplasm] + Gly-Gln [cytoplasm]. Gly-Gln transport via proton symport (reversible), no gene assigned. NOTES: added after the Biolog update (PR #149); seed:rxn12555;Gly-Gln_N Source
- H+ [cytoplasm] + Gly-Gln [cytoplasm] -> H+ [extracellular] + Gly-Gln [extracellular]. Gly-Gln transport via proton symport (reversible), encoded by DAL5 [YJR152W] or PTR2 [YKR093W]. NOTES: added after the Biolog update (PR #149); seed:rxn12555;Gly-Gln_N Source
- H+ [extracellular] + O(4)-phospho-L-tyrosine [extracellular] -> H+ [cytoplasm] + O(4)-phospho-L-tyrosine [cytoplasm]. Phosphotyrosine transport via proton symport, no gene assigned. NOTES: added after the Biolog update (PR #149); seed:rxn12580;O(4)-phospho-L-tyrosine_P Source
- H+ [cytoplasm] + O(4)-phospho-L-tyrosine [cytoplasm] -> H+ [extracellular] + O(4)-phospho-L-tyrosine [extracellular]. Phosphotyrosine transport via proton symport (reversible), no gene assigned. NOTES: added after the Biolog update (PR #149); seed:rxn12580;O(4)-phospho-L-tyrosine_P Source
- H+ [extracellular] + Ala-His [extracellular] -> H+ [cytoplasm] + Ala-His [cytoplasm]. Ala-His transport via proton symport, encoded by DAL5 [YJR152W] or PTR2 [YKR093W]. NOTES: added after the Biolog update (PR #149); seed:rxn12594;Ala-His_N Source
- H+ [cytoplasm] + Ala-His [cytoplasm] -> H+ [vacuole] + Ala-His [vacuole]. Ala-His transport via proton symport, no gene assigned. NOTES: added after the Biolog update (PR #149); seed:rxn12594;Ala-His_N Source
- H+ [vacuole] + Ala-His [vacuole] -> H+ [cytoplasm] + Ala-His [cytoplasm]. Ala-His transport via proton symport (reversible), no gene assigned. NOTES: added after the Biolog update (PR #149); seed:rxn12594;Ala-His_N Source
- H+ [cytoplasm] + Ala-His [cytoplasm] -> H+ [extracellular] + Ala-His [extracellular]. Ala-His transport via proton symport (reversible), encoded by DAL5 [YJR152W] or PTR2 [YKR093W]. NOTES: added after the Biolog update (PR #149); seed:rxn12594;Ala-His_N Source
- thymidine 3'-monophosphate [extracellular] -> thymidine 3'-monophosphate [cytoplasm]. thymidine 3-monophosphate transport, no gene assigned. NOTES: added after the Biolog update (PR #149); thymidine 3'-monophosphate_P Source
- thymidine 3'-monophosphate [cytoplasm] -> thymidine 3'-monophosphate [extracellular]. thymidine 3-monophosphate transport (reversible), no gene assigned. NOTES: added after the Biolog update (PR #149); thymidine 3'-monophosphate_P Source
- thymidine 5'-monophosphate [extracellular] -> thymidine 5'-monophosphate [cytoplasm]. thymidine 5-monophosphate transport, no gene assigned. NOTES: added after the Biolog update (PR #149); thymidine 5'-monophosphate_P Source
- H2O + thymidine 5'-monophosphate -> phosphate + thymidine in the cytoplasm. nucleotide-specific phosphatase (thymidine 5'-monophosphate), no gene assigned. NOTES: added after the Biolog update (PR #149); thymidine 5'-monophosphate_P Source
- thymidine 5'-monophosphate [cytoplasm] -> thymidine 5'-monophosphate [extracellular]. thymidine 5-monophosphate transport (reversible), no gene assigned. NOTES: added after the Biolog update (PR #149); thymidine 5'-monophosphate_P Source
- H+ [extracellular] + Gly-Glu [extracellular] -> H+ [cytoplasm] + Gly-Glu [cytoplasm]. Gly-Glu transport via proton symport (extracellular to cytosol), encoded by DAL5 [YJR152W] or PTR2 [YKR093W]. NOTES: added after the Biolog update (PR #149); Gly-Glu_N Source
- H+ [cytoplasm] + Gly-Glu [cytoplasm] -> H+ [vacuole] + Gly-Glu [vacuole]. Gly-Glu transport via proton symport (cytosol to vacuole), no gene assigned. NOTES: added after the Biolog update (PR #149); Gly-Glu_N Source
- H2O + Gly-Glu -> L-glutamate + L-glycine in the vacuole. cytosol nonspecific dipeptidase (EC 3.4.13.18), no gene assigned. NOTES: added after the Biolog update (PR #149); rhea:36463;Gly-Glu_N Source
- H+ [vacuole] + Gly-Glu [vacuole] -> H+ [cytoplasm] + Gly-Glu [cytoplasm]. Gly-Glu transport via proton symport (cytosol to vacuole) (reversible), no gene assigned. NOTES: added after the Biolog update (PR #149); Gly-Glu_N Source
- H+ [cytoplasm] + Gly-Glu [cytoplasm] -> H+ [extracellular] + Gly-Glu [extracellular]. Gly-Glu transport via proton symport (extracellular to cytosol) (reversible), encoded by DAL5 [YJR152W] or PTR2 [YKR093W]. NOTES: added after the Biolog update (PR #149); Gly-Glu_N Source
- 2',3'-cyclic GMP [extracellular] -> 2',3'-cyclic GMP [cytoplasm]. 23cGMP transport via diffusion (extracellular to periplasm), no gene assigned. NOTES: added after the Biolog update (PR #149); seed:rxn07927;2',3'-cyclic GMP_P Source
- 2',3'-cyclic GMP [cytoplasm] -> 2',3'-cyclic GMP [extracellular]. 23cGMP transport via diffusion (extracellular to periplasm) (reversible), no gene assigned. NOTES: added after the Biolog update (PR #149); seed:rxn07927;2',3'-cyclic GMP_P Source
- H+ [extracellular] + 2-phospho-D-glyceric acid [extracellular] -> 2-phospho-D-glyceric acid [cytoplasm] + H+ [cytoplasm]. D-Glycerate 2-phosphate transport in/out via proton symport, no gene assigned. NOTES: added after the Biolog update (PR #149); seed:rxn05474;2-phospho-D-glyceric acid_P Source
- 2-phospho-D-glyceric acid [cytoplasm] + H+ [cytoplasm] -> H+ [extracellular] + 2-phospho-D-glyceric acid [extracellular]. D-Glycerate 2-phosphate transport in/out via proton symport (reversible), no gene assigned. NOTES: added after the Biolog update (PR #149); seed:rxn05474;2-phospho-D-glyceric acid_P Source
- H+ [extracellular] + 3-phosphonato-D-glycerate(3-) [extracellular] -> 3-phosphonato-D-glycerate(3-) [cytoplasm] + H+ [cytoplasm]. 3-Phospho-D-glycerate transport in/out via proton symport, no gene assigned. NOTES: added after the Biolog update (PR #149); seed:rxn05479;3-phosphonato-D-glycerate(3-)_P Source
- 3-phosphonato-D-glycerate(3-) [cytoplasm] + H+ [cytoplasm] -> H+ [extracellular] + 3-phosphonato-D-glycerate(3-) [extracellular]. 3-Phospho-D-glycerate transport in/out via proton symport (reversible), no gene assigned. NOTES: added after the Biolog update (PR #149); seed:rxn05479;3-phosphonato-D-glycerate(3-)_P Source
- D-glucose 1-phosphate [extracellular] -> D-glucose 1-phosphate [cytoplasm]. D-glucose 1-phosphate transport via diffusion, no gene assigned. NOTES: added after the Biolog update (PR #149); seed:rxn08545;D-glucose 1-phosphate_P Source
- D-glucose 1-phosphate [cytoplasm] -> D-glucose 1-phosphate [extracellular]. D-glucose 1-phosphate transport via diffusion (reversible), no gene assigned. NOTES: added after the Biolog update (PR #149); seed:rxn08545;D-glucose 1-phosphate_P Source
- carbamoyl phosphate [extracellular] -> carbamoyl phosphate [cytoplasm]. carbamoyl phosphate nuclear transport via diffusion, no gene assigned. NOTES: added after the Biolog update (PR #149); seed:rxn09823;carbamoyl phosphate_P Source
- carbamoyl phosphate [cytoplasm] -> carbamoyl phosphate [extracellular]. carbamoyl phosphate nuclear transport via diffusion (reversible), no gene assigned. NOTES: added after the Biolog update (PR #149); seed:rxn09823;carbamoyl phosphate_P Source
- H+ [extracellular] + 3-phospho-serine [extracellular] -> 3-phospho-serine [cytoplasm] + H+ [cytoplasm]. O-Phospho-L-serine transport in via proton symport, no gene assigned. NOTES: added after the Biolog update (PR #149); seed:rxn05640;3-phospho-serine_P Source
- 3-phospho-serine [cytoplasm] + H+ [cytoplasm] -> H+ [extracellular] + 3-phospho-serine [extracellular]. O-Phospho-L-serine transport in via proton symport (reversible), no gene assigned. NOTES: added after the Biolog update (PR #149); seed:rxn05640;3-phospho-serine_P Source
- H+ [extracellular] + D-mannose 1-phosphate [extracellular] -> D-mannose 1-phosphate [cytoplasm] + H+ [cytoplasm]. MAN1P transport in/out via proton symport, no gene assigned. NOTES: added after the Biolog update (PR #149); seed:rxn05609;D-mannose 1-phosphate_P Source
- D-mannose 1-phosphate [cytoplasm] + H+ [cytoplasm] -> H+ [extracellular] + D-mannose 1-phosphate [extracellular]. MAN1P transport in/out via proton symport (reversible), no gene assigned. NOTES: added after the Biolog update (PR #149); seed:rxn05609;D-mannose 1-phosphate_P Source
- choline phosphate [extracellular] -> choline phosphate [cytoplasm]. Choline phosphate intracellular transport, no gene assigned. NOTES: added after the Biolog update (PR #149); bigg:CHOLPtg;choline phosphate_P Source
- choline phosphate [cytoplasm] -> choline phosphate [extracellular]. Choline phosphate intracellular transport (reversible), no gene assigned. NOTES: added after the Biolog update (PR #149); bigg:CHOLPtg;choline phosphate_P Source
- 2',3'-cyclic AMP [extracellular] -> 2',3'-cyclic AMP [cytoplasm]. 23cAMP transport via diffusion (extracellular to periplasm), no gene assigned. NOTES: added after the Biolog update (PR #149); seed:rxn07925;2',3'-cyclic AMP_P Source
- 2',3'-cyclic AMP [cytoplasm] -> 2',3'-cyclic AMP [extracellular]. 23cAMP transport via diffusion (extracellular to periplasm) (reversible), no gene assigned. NOTES: added after the Biolog update (PR #149); seed:rxn07925;2',3'-cyclic AMP_P Source
- D-Glucosamine [extracellular] -> D-Glucosamine [cytoplasm]. D-glucosamine transport via diffusion (extracellular to periplasm), no gene assigned. NOTES: added after the Biolog update (PR #149); seed:rxn08593;D-Glucosamine_C Source
- D-Glucosamine [cytoplasm] -> D-Glucosamine [extracellular]. D-glucosamine transport via diffusion (extracellular to periplasm) (reversible), no gene assigned. NOTES: added after the Biolog update (PR #149); seed:rxn08593;D-Glucosamine_C Source
- 2-deoxy-D-ribose [extracellular] -> 2-deoxy-D-ribose [cytoplasm]. 2-deoxy-D-ribose transport, encoded by HXT15 [YDL245C] or HXT7 [YDR342C] or HXT6 [YDR343C] or HXT3 [YDR345C] or HXT13 [YEL069C] or HXT10 [YFL011W] or HXT4 [YHR092C] or HXT1 [YHR094C] or HXT5 [YHR096C] or HXT8 [YJL214W] or HXT9 [YJL219W] or HXT16 [YJR158W] or GAL2 [YLR081W] or HXT2 [YMR011W] or HXT17 [YNR072W] or HXT11 [YOL156W]. NOTES: added after the Biolog update (PR #149); 2-deoxy-D-ribose_C Source
- 2-deoxy-D-ribose [cytoplasm] -> 2-deoxy-D-ribose [extracellular]. 2-deoxy-D-ribose transport (reversible), encoded by HXT15 [YDL245C] or HXT7 [YDR342C] or HXT6 [YDR343C] or HXT3 [YDR345C] or HXT13 [YEL069C] or HXT10 [YFL011W] or HXT4 [YHR092C] or HXT1 [YHR094C] or HXT5 [YHR096C] or HXT8 [YJL214W] or HXT9 [YJL219W] or HXT16 [YJR158W] or GAL2 [YLR081W] or HXT2 [YMR011W] or HXT17 [YNR072W] or HXT11 [YOL156W]. NOTES: added after the Biolog update (PR #149); 2-deoxy-D-ribose_C Source
- H+ [extracellular] + L-citrulline [extracellular] -> H+ [cytoplasm] + L-citrulline [cytoplasm]. L-Citrulline transport in via proton symport, encoded by BAP2 [YBR068C] or TAT1 [YBR069C] or AGP1 [YCL025C] or BAP3 [YDR046C] or GNP1 [YDR508C] or HIP1 [YGR191W] or GAP1 [YKR039W] or MMP1 [YLL061W] or TAT2 [YOL020W] or SAM3 [YPL274W]. NOTES: added after the Biolog update (PR #149); seed:rxn05674;L-citrulline_N Source
- H+ [cytoplasm] + L-citrulline [cytoplasm] -> H+ [extracellular] + L-citrulline [extracellular]. L-Citrulline transport in via proton symport (reversible), encoded by BAP2 [YBR068C] or TAT1 [YBR069C] or AGP1 [YCL025C] or BAP3 [YDR046C] or GNP1 [YDR508C] or HIP1 [YGR191W] or GAP1 [YKR039W] or MMP1 [YLL061W] or TAT2 [YOL020W] or SAM3 [YPL274W]. NOTES: added after the Biolog update (PR #149); seed:rxn05674;L-citrulline_N Source
- glycerone [extracellular] -> glycerone [cytoplasm]. Dihydroxyacetone transport via facilitated diffusion, no gene assigned. NOTES: added after the Biolog update (PR #149); seed:rxn05532;glycerone_C Source
- glycerone [cytoplasm] -> glycerone [extracellular]. Dihydroxyacetone transport via facilitated diffusion (reversible), no gene assigned. NOTES: added after the Biolog update (PR #149); seed:rxn05532;glycerone_C Source
- N-acetyl-L-glutamate [extracellular] -> N-acetyl-L-glutamate [cytoplasm]. N-acetyl-L-glutamate transport, no gene assigned. NOTES: added after the Biolog update (PR #149); N-acetyl-L-glutamate_N Source
- N-acetyl-L-glutamate [cytoplasm] -> N-acetyl-L-glutamate [mitochondrion]. N-acetyl-L-glutamate transport, no gene assigned. NOTES: added after the Biolog update (PR #149); N-acetyl-L-glutamate_N Source
- N-acetyl-L-glutamate [mitochondrion] -> N-acetyl-L-glutamate [cytoplasm]. N-acetyl-L-glutamate transport (reversible), no gene assigned. NOTES: added after the Biolog update (PR #149); N-acetyl-L-glutamate_N Source
- N-acetyl-L-glutamate [cytoplasm] -> N-acetyl-L-glutamate [extracellular]. N-acetyl-L-glutamate transport (reversible), no gene assigned. NOTES: added after the Biolog update (PR #149); N-acetyl-L-glutamate_N Source
- H+ [extracellular] + lipoamide [extracellular] -> H+ [cytoplasm] + lipoamide [cytoplasm]. Lipoamide transport via proton symport, no gene assigned. NOTES: added after the Biolog update (PR #149); seed:rxn12577;lipoamide_S Source
- H+ [cytoplasm] + lipoamide [cytoplasm] -> H+ [extracellular] + lipoamide [extracellular]. Lipoamide transport via proton symport (reversible), no gene assigned. NOTES: added after the Biolog update (PR #149); seed:rxn12577;lipoamide_S Source
- acetoacetate [extracellular] -> acetoacetate [cytoplasm]. Acetoacetate transport via diffusion, encoded by QDR1 [YIL120W] or QDR2 [YIL121W] or AQR1 [YNL065W]. NOTES: added after the Biolog update (PR #149); rhea:29751;acetoacetate_C Source
- acetoacetate [cytoplasm] -> acetoacetate [extracellular]. Acetoacetate transport via diffusion (reversible), encoded by QDR1 [YIL120W] or QDR2 [YIL121W] or AQR1 [YNL065W]. NOTES: added after the Biolog update (PR #149); rhea:29751;acetoacetate_C Source
- H2O + trans-2,cis-9-octadecadienoyl-CoA -> CoA + H+ + (9Z,12Z)-octadecadienoate in the cytoplasm. palmitoyl-CoA hydrolase (EC 3.1.2.-, 3.1.2.2), no gene assigned. NOTES: metabolites observed in metabolomics data (PR #156)
- ATP + CoA + (9Z,12Z)-octadecadienoate -> AMP + diphosphate + trans-2,cis-9-octadecadienoyl-CoA in the cytoplasm. long-chain-fatty-acid---CoA ligase (EC 6.2.1.3), no gene assigned. NOTES: metabolites observed in metabolomics data (PR #156)
- H+ [extracellular] + Ca(2+) [extracellular] -> H+ [cytoplasm] + Ca(2+) [cytoplasm]. Ca(2+) transport, encoded by SMF1 [YOL122C]. NOTES:added for BiomassUpdate (PR #174)
- H+ [cytoplasm] + Ca(2+) [cytoplasm] -> H+ [extracellular] + Ca(2+) [extracellular]. Ca(2+) transport (reversible), encoded by SMF1 [YOL122C]. NOTES:added for BiomassUpdate (PR #174)
- H+ [extracellular] + Cu2(+) [extracellular] -> H+ [cytoplasm] + Cu2(+) [cytoplasm]. Cu2(+) transport, encoded by SMF1 [YOL122C]. NOTES:added for BiomassUpdate (PR #174)
- H+ [cytoplasm] + Cu2(+) [cytoplasm] -> H+ [extracellular] + Cu2(+) [extracellular]. Cu2(+) transport (reversible), encoded by SMF1 [YOL122C]. NOTES:added for BiomassUpdate (PR #174)
- 3-(4-hydroxyphenyl)pyruvate [cytoplasm] + H+ [cytoplasm] -> 3-(4-hydroxyphenyl)pyruvate [peroxisome] + H+ [peroxisome]. 3-(4-hydroxyphenyl)pyruvate transport, no gene assigned. NOTES: added after Gapfilling (PR #185); MNXR94845
- 3-(4-hydroxyphenyl)pyruvate [peroxisome] + H+ [peroxisome] -> 3-(4-hydroxyphenyl)pyruvate [cytoplasm] + H+ [cytoplasm]. 3-(4-hydroxyphenyl)pyruvate transport (reversible), no gene assigned. NOTES: added after Gapfilling (PR #185); MNXR94845
- H+ [cytoplasm] + erythritol [cytoplasm] -> H+ [extracellular] + erythritol [extracellular]. TRANS-RXNAVI-26524.ce.brachyexp.ERYTHRITOL_ERYTHRITOL, no gene assigned. NOTES: added after Gapfilling;
- H+ [extracellular] + erythritol [extracellular] -> H+ [cytoplasm] + erythritol [cytoplasm]. TRANS-RXNAVI-26524.ce.brachyexp.ERYTHRITOL_ERYTHRITOL (reversible), no gene assigned. NOTES: added after Gapfilling;
- H+ [cytoplasm] + propane-1,2-diol [cytoplasm] -> H+ [extracellular] + propane-1,2-diol [extracellular]. Propane-1,2-diol transport via proton symport, no gene assigned. NOTES: added after Gapfilling;
- H+ [extracellular] + propane-1,2-diol [extracellular] -> H+ [cytoplasm] + propane-1,2-diol [cytoplasm]. Propane-1,2-diol transport via proton symport (reversible), no gene assigned. NOTES: added after Gapfilling;
- beta-cellobiose [cytoplasm] -> beta-cellobiose [extracellular]. MNXR96760, no gene assigned. NOTES: added after Gapfilling;
- beta-cellobiose [extracellular] -> beta-cellobiose [cytoplasm]. MNXR96760 (reversible), no gene assigned. NOTES: added after Gapfilling;
- H+ [cytoplasm] + lactose [cytoplasm] -> H+ [extracellular] + lactose [extracellular]. TRANS-RXN-24.cp, no gene assigned. NOTES: added after Gapfilling;
- H+ [extracellular] + lactose [extracellular] -> H+ [cytoplasm] + lactose [cytoplasm]. TRANS-RXN-24.cp (reversible), no gene assigned. NOTES: added after Gapfilling;
- H+ + NADPH + 2-dehydro-D-gluconate -> NADP(+) + D-gluconate in the cytoplasm. D-gluconate:NADP+ 2-oxidoreductase (EC 1.1.1.215), no gene assigned. NOTES: added after Gapfilling;
- H+ [cytoplasm] + 2-dehydro-D-gluconate [cytoplasm] -> H+ [extracellular] + 2-dehydro-D-gluconate [extracellular]. 2-ketogluconate transporter, no gene assigned. NOTES: added after Gapfilling;
- H+ [extracellular] + 2-dehydro-D-gluconate [extracellular] -> H+ [cytoplasm] + 2-dehydro-D-gluconate [cytoplasm]. 2-ketogluconate transporter (reversible), no gene assigned. NOTES: added after Gapfilling;